# Med8
Organism: Rattus norvegicus (translated from human by orthology)
Evidence: text mining, prediction, high-throughput screens or automatic expansion of pathway diagrams; not curated as such by hand
Identifier: A0A8I6AU03

Text-mined or predicted regulation:
1. Transcription factors without a cited paper, each regulates transcription of Med8: A6JL60 [ENCODE-proximal]; Egr1, Fos [PAZAR, DoRothEA confidence D]